Organism: Cellulomonas algicola. Proteins placed by automatic annotation (unreviewed entries).

Sub-pathway: L-threonine from L-aspartate
Step 1 of 5: aspartate kinase (EC 2.7.2.4). Genes: CTKZ_06970 (A0A401UWT1)
  L-aspartate + ATP = 4-phospho-L-aspartate + ADP [RHEA:23776]
Step 2 of 5: aspartate-semialdehyde dehydrogenase (EC 1.2.1.11). Genes: asd (CTKZ_06980, A0A401UWS7)
  L-aspartate 4-semialdehyde + phosphate + NADP(+) = 4-phospho-L-aspartate + NADPH + H(+) [RHEA:24284]
Step 3 of 5: homoserine dehydrogenase (EC 1.1.1.3). Genes: CTKZ_09470 (A0A401UXJ6)
  L-homoserine + NAD(+) = L-aspartate 4-semialdehyde + NADH + H(+) [RHEA:15757]
  L-homoserine + NADP(+) = L-aspartate 4-semialdehyde + NADPH + H(+) [RHEA:15761]
Step 4 of 5: homoserine kinase (EC 2.7.1.39). Genes: thrB (CTKZ_09490, A0A401UXF9)
  L-homoserine + ATP = O-phospho-L-homoserine + ADP + H(+) [RHEA:13985]
Step 5 of 5: threonine synthase (EC 4.2.3.1). Genes: CTKZ_09480 (A0A401UXH7)
  O-phospho-L-homoserine + H2O = L-threonine + phosphate [RHEA:10840]

Pathway: L-threonine biosynthesis (amino-acid biosynthesis) in Cellulomonas algicola.
